Organism: Micropruina glycogenica. Proteins placed by automatic annotation (unreviewed entries).

Member: cytochrome-c oxidase (EC 7.1.1.9). Genes: ctaD (MPLG2_2451, A0A2N9JIX1)
  4 Fe(II)-[cytochrome c] + O2 + 8 H(+)(in) = 4 Fe(III)-[cytochrome c] + 2 H2O + 4 H(+)(out) [RHEA:11436]

Pathway: oxidative phosphorylation (energy metabolism) in Micropruina glycogenica.
